Pathway: Mismatch repair - Aeromonas salmonicida subsp. salmonicida A449
KEGG pathway asa03430
Organism: Aeromonas salmonicida subsp. salmonicida A449 (Prokaryotes > Bacteria > other Gammaproteobacteria > Aeromonas)
The steps and any description are KEGG's general ones. This genome's genes are matched to them by orthology.
Class: Genetic Information Processing > Replication and repair

DNA mismatch repair (MMR) is a highly conserved biological pathway that plays a key role in maintaining genomic stability. MMR corrects DNA mismatches generated during DNA replication, thereby preventing mutations from becoming permanent in dividing cells. MMR also suppresses homologous recombination and was recently shown to play a role in DNA damage signaling. Defects in MMR are associated with genome-wide instability, predisposition to certain types of cancer including HNPCC, resistance to certain chemotherapeutic agents, and abnormalities in meiosis and sterility in mammalian systems. The Escherichia coli MMR pathway has been extensively studied and is well characterized. In E. coli, the mismatch-activated MutS-MutL-ATP complex licenses MutH to incise the nearest unmethylated GATC sequence. UvrD and an exonuclease generate a gap. This gap is filled by pol III and DNA ligase. The GATC sites are then methylated by Dam. Several human MMR proteins have been identified based on their homology to E. coli MMR proteins. These include human homologs of MutS and MutL. Although E. coli MutS and MutL proteins are homodimers, human MutS and MutL homologs are heterodimers. The role of hemimethylated dGATC sites as a signal for strand discrimination is not conserved from E. coli to human. Human MMR is presumed to be nick-directed in vivo, and is thought to discriminate daughter and template strands using a strand-specific nick.

Genes:
- mutS (ASA_0568): DNA mismatch repair protein MutS [K03555]
- mutL (ASA_3371): DNA mismatch repair protein MutL [K03572]
- mutH (ASA_0671): DNA mismatch repair endonuclease MutH [K03573]
- uvrD (ASA_4174): DNA helicase II [K03657; EC 5.6.2.4]
- sbcB (ASA_2405): exodeoxyribonuclease I [K01141; EC 3.1.11.1]
- xseA (ASA_1863): exodeoxyribonuclease VII, large subunit [K03601; EC 3.1.11.6]
- xseB (ASA_0992): exodeoxyribonuclease VII small subunit [K03602; EC 3.1.11.6]
- recJ (ASA_1036): RecJ single-stranded-DNA-specific exonuclease [K07462; EC 3.1.-.-]
- ssb (ASA_3997): single-strand binding protein [K03111]
- dnaE (ASA_3145): DNA polymerase III, alpha subunit [K02337; EC 2.7.7.7]
- dnaN (ASA_0002): DNA polymerase III beta-subunit [K02338; EC 2.7.7.7]
- dnaX (ASA_2088): DNA polymerase III, subunits gamma and tau [K02343; EC 2.7.7.7]
- holA (ASA_1066): DNA polymerase III, delta subunit [K02340; EC 2.7.7.7]
- holB (ASA_2048): DNA polymerase III, delta' subunit [K02341; EC 2.7.7.7]
- dnaQ (ASA_1897): DNA polymerase III, epsilon subunit [K02342; EC 2.7.7.7]
- dnaQ (ASA_2787): DNA polymerase III, epsilon chain [K02342; EC 2.7.7.7]
- holC (ASA_3822): DNA polymerase III, chi subunit [K02339; EC 2.7.7.7]
- ASA_0722: conserved hypothetical protein [K02344; EC 2.7.7.7]
- ligA (ASA_1220): NAD-dependent DNA ligase [K01972; EC 6.5.1.2]
- dam (ASA_1128): DNA adenine methyltransferase [K06223; EC 2.1.1.72]
